Organism: Allosaccharopolyspora coralli. Proteins placed by automatic annotation (unreviewed entries).

Member: glucuronate isomerase (EC 5.3.1.12). Genes: uxaC (GIY23_13875, A0A5Q3Q775)
  D-glucuronate = D-fructuronate [RHEA:13049]

Pathway: pentose and glucuronate interconversion (carbohydrate metabolism) in Allosaccharopolyspora coralli.
